A KEGG organism pathway
Organism: Enterobacter kobei ENHKU01 (Prokaryotes > Bacteria > Enterobacteria > Enterobacter)
Derived from the reference map by orthology, which does not show that the pathway is active here.
Only part of this genome's gene assignments is listed here.

[Genes]
- lacZ (ECENHK_05265): beta-D-galactosidase [K01190; EC 3.2.1.23]
- ECENHK_16230: peptidase T2 asparaginase 2 [K01444; EC 3.5.1.26]
- ECENHK_02520: beta-N-acetylhexosaminidase [K12373; EC 3.2.1.52]

The pathway described above: Other glycan degradation - Enterobacter kobei ENHKU01
KEGG pathway eno00511
Class: Metabolism > Glycan biosynthesis and metabolism
